Organism: Alkalitalea saponilacus SCBZ-SP2, genome GCF_002201795.1 (Bacteroidota); 9 of 10 orthologous groups of one pathway present.

- PyrB, Asparta (COG0540; Hte carbamoyltransferase, catalytic subunit): CDL62_RS16505 (WP_079556810.1, 301 aa)
- AllB, Dihydroorotase (COG0044; EC 3.5.2.3): CDL62_RS04105 (WP_079558377.1, 446 aa), CDL62_RS15980 (WP_079556713.1, 399 aa)
- PyrD, Dihydroorotate dehydrogenase (COG0167; EC 1.3.5.2): CDL62_RS00045 (WP_079558753.1, 328 aa), CDL62_RS02800 (WP_079558040.1, 328 aa), CDL62_RS03795 (WP_079558520.1, 336 aa), CDL62_RS16585 (WP_079556826.1, 304 aa), CDL62_RS17350 (WP_079557912.1, 328 aa)
- PyrE, Orotate phosphoribosyltransferase (COG0461; EC 2.4.2.10): CDL62_RS05810 (WP_079556054.1, 210 aa)
- PyrF, Orotidine-5'-phosphate decarboxylase (COG0284; EC 4.1.1.23): CDL62_RS02400 (WP_079557971.1, 273 aa)
- Adk, Adenylate kinase (COG0563; EC 2.7.4.3): CDL62_RS06095 (WP_079556000.1, 190 aa)
- PyrH, Uridylate kinase (COG0528; EC 2.7.4.22): CDL62_RS09035 (WP_079558717.1, 235 aa)
- Ndk, Nucleoside diphosphate kinase (COG0105; EC 2.7.4.6): CDL62_RS16395 (WP_232468335.1, 133 aa)
- PyrG, CTP synthase (UTP-ammonia lyase) (COG0504; EC 6.3.4.2): CDL62_RS13395 (WP_079558399.1, 538 aa)
Not found in this genome: PyrC (COG0418)

Pathway or system: Pyrimidine biosynthesis.
